A KEGG organism pathway
Organism: Nocardia huaxiensis (Prokaryotes > Bacteria > Actinomycetota > Nocardia)
Genes are placed on KEGG's reference pathway by orthology. The organism may not use every step.

## Reactions
  2-Hydroxy-2,4-pentadienoate => 4-Hydroxy-2-oxopentanoate. 2-Hydroxy-2,4-pentadienoate + H2O <=> 4-Hydroxy-2-oxopentanoate (R02601, EC 4.2.1.80). Catalysed by 2-keto-4-pentenoate hydratase: H0264_03795.
  4-Hydroxy-2-oxopentanoate => Pyruvate + Acetaldehyde. Acetaldehyde + Pyruvate <=> 4-Hydroxy-2-oxopentanoate (R00750, EC 4.1.3.39). Catalysed by 4-hydroxy 2-oxovalerate aldolase: dmpG (H0264_03805).
  Acetaldehyde => Acetyl-CoA. Acetaldehyde + CoA + NAD+ <=> Acetyl-CoA + NADH + H+ (R00228, EC 1.2.1.10). Catalysed by acetaldehyde dehydrogenase: H0264_03800.
  2-Hydroxymuconate <=> gamma-Oxalocrotonate (R03966, EC 5.3.2.6). Catalysed by 4-oxalocrotonate tautomerase: H0264_10210.

Name of this pathway: Dioxin degradation - Nocardia huaxiensis
KEGG pathway nhu00621
Class: Metabolism > Xenobiotics biodegradation and metabolism
